Organism: Danio rerio

Ligands in cell-cell communication lists:
1. il19l: listed by ConnectomeDB2025; inferred from the human pair; PMID 11564763, 12351624, 11163236, 11706020, 20061404
2. il26: listed by ConnectomeDB2025; inferred from the human pair; PMID 14764663

Receptor: il20ra